Lipoprotein biosynthesis (N-acyl transfer) in Mycolicibacterium chubuense NBB4

Class: Protein modification. Proteins placed by automatic annotation (unreviewed entries).

Member: apolipoprotein N-acyltransferase (EC 2.3.1.269). Genes: lnt (Mycch_3044, I4BKI9), lnt (Mycch_5730, I4BSV5)
  N-terminal S-1,2-diacyl-sn-glyceryl-L-cysteinyl-[lipoprotein] + a glycerophospholipid = N-acyl-S-1,2-diacyl-sn-glyceryl-L-cysteinyl-[lipoprotein] + a 2-acyl-sn-glycero-3-phospholipid + H(+) [RHEA:48228]
